Valine, leucine, and isoleucine metabolism in Lacimicrobium alkaliphilum YelD216
Subsystem of EMBL GEMs Lacimicrobium alkaliphilum YelD216, a genome-scale metabolic model of Lacimicrobium alkaliphilum YelD216. It holds 21 reactions and 17 genes.
The model file names no subsystems; reactions are grouped by the subsystem or pathway that their identifiers have in BiGG, VMH, KEGG or MetaCyc, so a group may be only a fragment of its pathway.

reaction | equation | compartment | EC | gene rule | PMID
3-hydroxyisobutyryl-CoA hydrolase | H2O + (S)-3-Hydroxyisobutyryl-CoA -> CoA + H+ + 3-Hydroxy-2-methylpropanoate | cytosol | 3.1.2.4 | - | -
3-hydroxyisobutyrate dehydrogenase | NAD+ + 3-Hydroxy-2-methylpropanoate -> H+ + NADH + (S)-Methylmalonate semialdehyde | cytosol | 1.1.1.35 | WP_062479948.1 | -
Acetolactate synthase | H+ + 2 Pyruvate -> (S)-2-Acetolactate + CO2 | cytosol | 2.2.1.6 | WP_062475405.1 or (WP_062483326.1 and WP_062484390.1) or (WP_062483729.1 and WP_062483731.1) | -
Ketol-acid reductoisomerase (2,3-dihydroxy-3-methylbutanoate) | (R)-2,3-Dihydroxy-3-methylbutanoate + NADP+ <-> (S)-2-Acetolactate + H+ + NADPH | cytosol | 1.1.1.86 | WP_062483717.1 | -
Acyl CoA dehydrogenase  isobutyryl CoA | O2 + 2 Isobutyryl-CoA -> 2 H2O + 2 2-Methylprop-2-enoyl-CoA | cytosol | 1.3.99.2 | - | -
Dihydroxy-acid dehydratase (2,3-dihydroxy-3-methylbutanoate) | (R)-2,3-Dihydroxy-3-methylbutanoate -> 3-Methyl-2-oxobutanoate + H2O | cytosol | 4.2.1.9 | WP_062475572.1 or WP_062477719.1 or WP_062483735.1 | -
2-isopropylmalate synthase | 3-Methyl-2-oxobutanoate + Acetyl-CoA + H2O -> 3-Carboxy-3-hydroxy-4-methylpentanoate + CoA + H+ | cytosol | 2.3.3.13 | - | -
2-isopropylmalate hydratase | 2-Isopropylmaleate + H2O <-> 3-Carboxy-3-hydroxy-4-methylpentanoate | cytosol | 4.2.1.33 | - | -
Valine dehydrogenase | H2O + NAD+ + L-Valine <-> 3-Methyl-2-oxobutanoate + H+ + NADH + Ammonium | cytosol | 1.4.1.23, 1.4.1.9 | WP_062477740.1 | -
Valine transaminase | 2-Oxoglutarate + L-Valine <-> 3-Methyl-2-oxobutanoate + L-Glutamate | cytosol | 2.6.1.6 | WP_062478669.1 or WP_062483733.1 | -
Isoleucine transaminase | 2-Oxoglutarate + L-Isoleucine <-> (S)-3-Methyl-2-oxopentanoate + L-Glutamate | cytosol | 2.6.1.42 | WP_062483733.1 | -
Leucine transaminase | 2-Oxoglutarate + L-Leucine <-> 4-Methyl-2-oxopentanoate + L-Glutamate | cytosol | 2.6.1.67 | WP_062478669.1 | -
Leucine transaminase (irreversible) | 4-Methyl-2-oxopentanoate + L-Glutamate -> 2-Oxoglutarate + L-Leucine | cytosol | 2.6.1.67 | WP_062483733.1 | -
L leucine dehydrogenase | H2O + L-Leucine + NAD+ <-> 4-Methyl-2-oxopentanoate + H+ + NADH + Ammonium | cytosol | 1.4.1.9 | WP_062477740.1 | -
3-isopropylmalate dehydrogenase | 3-Carboxy-2-hydroxy-4-methylpentanoate + NAD+ -> 3-Carboxy-4-methyl-2-oxopentanoate + H+ + NADH | cytosol | 1.1.1.85 | WP_062481374.1 | -
2-Oxo-4-methyl-3-carboxypentanoate decarboxylation | 3-Carboxy-4-methyl-2-oxopentanoate + H+ -> 4-Methyl-2-oxopentanoate + CO2 | cytosol | 1.1.1.85 | WP_062481374.1 (can also be spontaneous) | -
3-isopropylmalate dehydratase | 3-Carboxy-2-hydroxy-4-methylpentanoate <-> 2-Isopropylmaleate + H2O | cytosol | 4.2.1.33 | - | -
L-threonine deaminase | L-Threonine -> 2-Oxobutanoate + Ammonium | cytosol | 4.3.1.19 | WP_062476846.1 or WP_062480358.1 or WP_062483737.1 | -
2-aceto-2-hydroxybutanoate synthase | 2-Oxobutanoate + H+ + Pyruvate -> (S)-2-Aceto-2-hydroxybutanoate + CO2 | cytosol | 2.2.1.6 | WP_062475405.1 or (WP_062483326.1 and WP_062484390.1) | -
Ketol-acid reductoisomerase (2-Acetolactate) | (S)-2-Aceto-2-hydroxybutanoate + H+ + NADPH <-> (R)-2,3-Dihydroxy-3-methylpentanoate + NADP+ | cytosol | 1.1.1.86 | WP_062483717.1 | -
Dihydroxy-acid dehydratase (2,3-dihydroxy-3-methylpentanoate) | (R)-2,3-Dihydroxy-3-methylpentanoate -> (S)-3-Methyl-2-oxopentanoate + H2O | cytosol | 4.2.1.9 | WP_062475572.1 or WP_062477719.1 or WP_062483735.1 | -